Ether lipid metabolism - Rhinopithecus roxellana (golden snub-nosed monkey)
KEGG pathway rro00565
Organism: Rhinopithecus roxellana (golden snub-nosed monkey) (Eukaryotes > Animals > Mammals > Primates)
Projected from a reference pathway through KEGG orthologs, so not all of it need apply to this organism.
Class: Metabolism > Lipid metabolism

Sulfoglycolipids biosynthesis, ceramide/1-alkyl-2-acylglycerol => sulfatide/seminolipid (module M00067, complete in this genome)
1) N-Acylsphingosine => Galactosylceramide. UDP-alpha-D-galactose + N-Acylsphingosine <=> UDP + Galactosylceramide (R01500, EC 2.4.1.47). Catalysed by ceramide galactosyltransferase: UGT8 (104675972).
2) Galactosylceramide => Sulfatide. 3'-Phosphoadenylyl sulfate + Galactosylceramide <=> Adenosine 3',5'-bisphosphate + Sulfatide (R04017, EC 2.8.2.11). Catalysed by galactosylceramide sulfotransferase: GAL3ST1 (104668179).
3) New starting compound: 1-Alkyl-2-acylglycerol => Galactosyl-1-alkyl-2-acylglycerol. 1-Alkyl-2-acylglycerol + UDP-alpha-D-galactose <=> Galactosyl-1-alkyl-2-acylglycerol + UDP (R10804, EC 2.4.1.47). Catalysed by ceramide galactosyltransferase: UGT8.
4) Galactosyl-1-alkyl-2-acylglycerol => Seminolipid. 3'-Phosphoadenylyl sulfate + Galactosyl-1-alkyl-2-acylglycerol <=> Adenosine 3',5'-bisphosphate + Seminolipid (R10805, EC 2.8.2.11). Catalysed by galactosylceramide sulfotransferase: GAL3ST1.

Further reactions
- 1-(1-Alkenyl)-sn-glycero-3-phosphocholine => sn-Glycero-3-phosphocholine. 1-(1-Alkenyl)-sn-glycero-3-phosphocholine + H2O <=> Aldehyde + sn-Glycero-3-phosphocholine (R02745, EC 3.3.2.2). Catalysed by alkenylglycerophosphocholine hydrolase: TMEM86A (104667658), TMEM86B (104674761).
- sn-Glycero-3-phosphoethanolamine => 1-(1-Alkenyl)-sn-glycero-3-phosphoethanolamine. 1-(1-Alkenyl)-sn-glycero-3-phosphoethanolamine + H2O <=> Aldehyde + sn-Glycero-3-phosphoethanolamine (R03415, EC 3.3.2.2). Catalysed by alkenylglycerophosphocholine hydrolase: TMEM86A, TMEM86B.
- 1-(1-Alkenyl)-sn-glycero-3-phosphoethanolamine => O-1-Alk-1-enyl-2-acyl-sn-glycero-3-phosphoethanolamine. Acyl-CoA + 1-(1-Alkenyl)-sn-glycero-3-phosphoethanolamine <=> CoA + O-1-Alk-1-enyl-2-acyl-sn-glycero-3-phosphoethanolamine (R04413, EC 2.3.1.121). Catalysed by lysophospholipid acyltransferase: LPCAT4 (104680372).
- O-1-Alk-1-enyl-2-acyl-sn-glycero-3-phosphoethanolamine => 1-(1-Alkenyl)-sn-glycero-3-phosphoethanolamine. O-1-Alk-1-enyl-2-acyl-sn-glycero-3-phosphoethanolamine + H2O <=> 1-(1-Alkenyl)-sn-glycero-3-phosphoethanolamine + Carboxylate (R07379, EC 3.1.1.4). Catalysed by secretory phospholipase A2: PLA2G3 (104660351), PLA2G2F (104665052), PLA2G2D (104665053), PLA2G2C (104665054), PLA2G1B (104666249), PLA2G12B (104669952), PLA2G5 (104679817), PLA2G2A (104679818), PLA2G2E (104679819), PLA2G12A (104682429), PLA2G10 (115895242); phospholipase B1, membrane-associated: 104668467, 115894175; cytosolic phospholipase A2: PLA2G4A (104664371), PLA2G4F (104665267), PLA2G4B (104666910), PLA2G4E (104666913), PLA2G4D (104666914), PLA2G4C (104673480), 115897634; calcium-independent phospholipase A2: PLA2G6 (104682532); HRAS-like suppressor 3: PLAAT2 (104672805), PLAAT3 (104672811).
- 1-(1-Alkenyl)-sn-glycero-3-phosphoethanolamine => 1-(1-Alkenyl)-sn-glycerol. 1-(1-Alkenyl)-sn-glycero-3-phosphoethanolamine + H2O <=> 1-(1-Alkenyl)-sn-glycerol + Ethanolamine phosphate (R07380, EC 3.1.4.-). Catalysed by ectonucleotide pyrophosphatase/phosphodiesterase family member 6: ENPP6 (104673786).
- 1-(1-Alkenyl)-sn-glycero-3-phosphoethanolamine => 1-(1-Alkenyl)-sn-glycero-3-phosphate. 1-(1-Alkenyl)-sn-glycero-3-phosphoethanolamine + H2O <=> 1-(1-Alkenyl)-sn-glycero-3-phosphate + Ethanolamine (R07388, EC 3.1.4.39). Catalysed by ectonucleotide pyrophosphatase/phosphodiesterase family member 2: ENPP2 (104657919); lysophospholipase D: GDPD1 (104672952), GDPD3 (104681166).
- O-1-Alk-1-enyl-2-acyl-sn-glycero-3-phosphoethanolamine <=> 1-Alkenyl-2-acylglycerol. O-1-Alk-1-enyl-2-acyl-sn-glycero-3-phosphoethanolamine + CMP <=> 1-Alkenyl-2-acylglycerol + CDP-ethanolamine (R07384, EC 2.7.8.1). Catalysed by ethanolaminephosphotransferase: SELENOI (104677893); choline/ethanolamine phosphotransferase: CEPT1 (104658945).
- O-1-Alk-1-enyl-2-acyl-sn-glycero-3-phosphoethanolamine => 2-Acyl-1-(1-alkenyl)-sn-glycero-3-phosphate. O-1-Alk-1-enyl-2-acyl-sn-glycero-3-phosphoethanolamine + H2O <=> 2-Acyl-1-(1-alkenyl)-sn-glycero-3-phosphate + Ethanolamine (R07385, EC 3.1.4.4). Catalysed by phospholipase D1/2: PLD2 (104663087), PLD1 (104666985); phospholipase D3/4: PLD4 (104673038), PLD3 (104676119).
- 1-Alkyl-2-acetyl-sn-glycerol => 2-Acetyl-1-alkyl-sn-glycero-3-phosphocholine. CDP-choline + 1-Alkyl-2-acetyl-sn-glycerol <=> CMP + 2-Acetyl-1-alkyl-sn-glycero-3-phosphocholine (R04321, EC 2.7.8.2). Catalysed by diacylglycerol cholinephosphotransferase: CHPT1 (104657409); choline/ethanolamine phosphotransferase: CEPT1.
- 2-Acetyl-1-alkyl-sn-glycero-3-phosphocholine => 1-Organyl-2-lyso-sn-glycero-3-phosphocholine. 2-Acetyl-1-alkyl-sn-glycero-3-phosphocholine + H2O <=> 1-Organyl-2-lyso-sn-glycero-3-phosphocholine + Acetate (R04452, EC 3.1.1.47). Catalysed by platelet-activating factor acetylhydrolase: PAFAH2 (104656084), PLA2G7 (104656799); platelet-activating factor acetylhydrolase IB subunit alpha: PAFAH1B1 (104682015); platelet-activating factor acetylhydrolase IB subunit beta/gamma: PAFAH1B3 (104658739), PAFAH1B2 (104665548).
- 1-Organyl-2-lyso-sn-glycero-3-phosphocholine => 2-Acetyl-1-alkyl-sn-glycero-3-phosphocholine. Acetyl-CoA + 1-Organyl-2-lyso-sn-glycero-3-phosphocholine <=> CoA + 2-Acetyl-1-alkyl-sn-glycero-3-phosphocholine (R03437, EC 2.3.1.67). Catalysed by lysophosphatidylcholine acyltransferase / lyso-PAF acetyltransferase: LPCAT1 (104668709), LPCAT2 (104671480); lysophospholipid acyltransferase: LPCAT4.
- 1-Organyl-2-lyso-sn-glycero-3-phosphocholine => 1-Radyl-2-acyl-sn-glycero-3-phosphocholine. Acyl-CoA + 1-Organyl-2-lyso-sn-glycero-3-phosphocholine <=> CoA + 1-Radyl-2-acyl-sn-glycero-3-phosphocholine (R03438, EC 2.3.1.23). Catalysed by lysophosphatidylcholine acyltransferase / lyso-PAF acetyltransferase: LPCAT1, LPCAT2.
- 1-Radyl-2-acyl-sn-glycero-3-phosphocholine => 1-Organyl-2-lyso-sn-glycero-3-phosphocholine. 1-Radyl-2-acyl-sn-glycero-3-phosphocholine + H2O <=> 1-Organyl-2-lyso-sn-glycero-3-phosphocholine + Carboxylate (R07387, EC 3.1.1.4). Catalysed by secretory phospholipase A2: PLA2G3, PLA2G2F, PLA2G2D, PLA2G2C, PLA2G1B, PLA2G12B, PLA2G5, PLA2G2A, PLA2G2E, PLA2G12A, PLA2G10; phospholipase B1, membrane-associated: 104668467, 115894175; cytosolic phospholipase A2: PLA2G4A, PLA2G4F, PLA2G4B, PLA2G4E, PLA2G4D, PLA2G4C, 115897634; calcium-independent phospholipase A2: PLA2G6; HRAS-like suppressor 3: PLAAT2, PLAAT3.
- 2-Acyl-1-alkyl-sn-glycero-3-phosphate => 1-Alkyl-2-acylglycerol. 2-Acyl-1-alkyl-sn-glycero-3-phosphate + H2O <=> 1-Alkyl-2-acylglycerol + Orthophosphate (R04162, EC 3.1.3.4). Catalysed by phospholipid phosphatase: PLPP3 (104664269), 104673869, PLPP1 (104680488), PLPP2 (115899223).
- 1-Alkyl-2-acylglycerol => 1-Alkyl-2-acylglycerophosphoethanolamine. CDP-ethanolamine + 1-Alkyl-2-acylglycerol <=> CMP + 1-Alkyl-2-acylglycerophosphoethanolamine (R06364, EC 2.7.8.1). Catalysed by ethanolaminephosphotransferase: SELENOI; choline/ethanolamine phosphotransferase: CEPT1.
- 1-Alkyl-2-acylglycerophosphoethanolamine => O-1-Alk-1-enyl-2-acyl-sn-glycero-3-phosphoethanolamine. 1-Alkyl-2-acylglycerophosphoethanolamine + 2 Ferrocytochrome b5 + Oxygen + 2 H+ <=> O-1-Alk-1-enyl-2-acyl-sn-glycero-3-phosphoethanolamine + 2 Ferricytochrome b5 + 2 H2O (R04571, EC 1.14.19.77). Catalysed by plasmanylethanolamine desaturase: 104678546.
- 1-Alkyl-2-acylglycerol => 1-Radyl-2-acyl-sn-glycero-3-phosphocholine. 1-Alkyl-2-acylglycerol + CDP-choline <=> 1-Radyl-2-acyl-sn-glycero-3-phosphocholine + CMP (R07389, EC 2.7.8.2). Catalysed by diacylglycerol cholinephosphotransferase: CHPT1; choline/ethanolamine phosphotransferase: CEPT1.
- Acylglycerone phosphate => O-Alkylglycerone phosphate. Acylglycerone phosphate + Long-chain alcohol <=> O-Alkylglycerone phosphate + Long-chain acid anion (R04311, EC 2.5.1.26). Catalysed by alkyldihydroxyacetonephosphate synthase: AGPS (104677409).

Modules complete in this genome
- Sulfoglycolipids biosynthesis, ceramide/1-alkyl-2-acylglycerol => sulfatide/seminolipid (M00067)
